Organism: Veillonella tobetsuensis. Proteins placed by automatic annotation (unreviewed entries).

Sub-pathway: 7,8-dihydroneopterin triphosphate from GTP
Step 1 of 1: GTP cyclohydrolase I (EC 3.5.4.16). Genes: folE_2 (PAGU1579_08030, A0A480B6F8), folE_1 (PAGU1579_01140, A0A480B8V7)
  GTP + H2O = 7,8-dihydroneopterin 3'-triphosphate + formate + H(+) [RHEA:17473]

Pathway: 7,8-dihydroneopterin triphosphate biosynthesis (cofactor biosynthesis) in Veillonella tobetsuensis.
